Cell cycle organisation > organelle division > plastid division > peptidoglycan system > UDP-N-acetylmuramic acid formation
Davidia involucrata, MapMan bin assignment (PLAZA 5.0)

Identifier: 13.6.1.8.1
Parent bin: Cell cycle organisation > organelle division > plastid division > peptidoglycan system
Child terms with annotated genes: Cell cycle organisation > organelle division > plastid division > peptidoglycan system > UDP-N-acetylmuramic acid formation > enzyme MurA (1); Cell cycle organisation > organelle division > plastid division > peptidoglycan system > UDP-N-acetylmuramic acid formation > enzyme MurB (1)

Cell cycle organisation > organelle division > plastid division > peptidoglycan system > UDP-N-acetylmuramic acid formation > enzyme MurA (1):
Dinv14981

Cell cycle organisation > organelle division > plastid division > peptidoglycan system > UDP-N-acetylmuramic acid formation > enzyme MurB (1):
- Dinv34822
